# Tyrosine metabolism - Nostoc cf. commune
KEGG pathway ncf00350
Organism: Nostoc cf. commune (Prokaryotes > Bacteria > Cyanobacteriota > Nostoc)
Projected from a reference pathway through KEGG orthologs, so not all of it need apply to this organism.
Only part of this genome's gene assignments is listed here.
Class: Metabolism > Amino acid metabolism

Reactions:
* L-Tyrosine <=> 3-(4-Hydroxyphenyl)pyruvate. L-Tyrosine + 2-Oxoglutarate <=> 3-(4-Hydroxyphenyl)pyruvate + L-Glutamate (R00734, EC 2.6.1.1, 2.6.1.9). Catalysed by aspartate aminotransferase: aspC (ANSO36C_04980); histidinol-phosphate aminotransferase: hisC_1 (ANSO36C_42220), hisC_2 (ANSO36C_55540).
* 3-(4-Hydroxyphenyl)pyruvate => Homogentisate. 3-(4-Hydroxyphenyl)pyruvate + Oxygen <=> Homogentisate + CO2 (R02521, EC 1.13.11.27). Catalysed by 4-hydroxyphenylpyruvate dioxygenase: ANSO36C_06330.
* Tyramine => 4-Hydroxyphenylacetaldehyde. Tyramine + H2O + Oxygen <=> 4-Hydroxyphenylacetaldehyde + Ammonia + Hydrogen peroxide (R02382, EC 1.4.3.21). Catalysed by primary-amine oxidase: tynA (ANSO36C_27500).
* Succinate semialdehyde => Succinate. Succinate semialdehyde + NAD+ + H2O <=> Succinate + NADH + H+ (R00713, EC 1.2.1.16). Catalysed by succinate-semialdehyde dehydrogenase / glutarate-semialdehyde dehydrogenase: ANSO36C_05080.
* Succinate semialdehyde => Succinate. Succinate semialdehyde + NADP+ + H2O <=> Succinate + NADPH + H+ (R00714, EC 1.2.1.16, 1.2.1.79). Catalysed by succinate-semialdehyde dehydrogenase / glutarate-semialdehyde dehydrogenase: ANSO36C_05080.
* Dopamine => 3,4-Dihydroxyphenylacetaldehyde. Dopamine + H2O + Oxygen <=> 3,4-Dihydroxyphenylacetaldehyde + Ammonia + Hydrogen peroxide (R04300, EC 1.4.3.21). Catalysed by primary-amine oxidase: tynA.
* 3,4-Dihydroxyphenylethyleneglycol <=> 3,4-Dihydroxymandelaldehyde. 3,4-Dihydroxyphenylethyleneglycol + NAD+ <=> 3,4-Dihydroxymandelaldehyde + NADH + H+ (R04880, EC 1.1.1.1). Catalysed by S-(hydroxymethyl)glutathione dehydrogenase / alcohol dehydrogenase: ANSO36C_21760.
